Pathway: Teichoic acid biosynthesis - Staphylococcus massiliensis WGS1515
KEGG pathway smls00552
Organism: Staphylococcus massiliensis WGS1515
Projected from a reference pathway through KEGG orthologs, so not all of it need apply to this organism.
Only part of this genome's gene assignments is listed here.
Class: Metabolism > Glycan biosynthesis and metabolism

[Reactions]
  D-Alanine + (DAG)1 (Glc)2 (GlcNAc)1 (Gro)2 (*)1 (P)2 => (Ala)1 (DAG)1 (Glc)2 (GlcNAc)1 (Gro)2 (*)1 (P)2. ATP + D-Alanine + G13185 <=> AMP + Diphosphate + G13186 (R12812, EC 6.1.1.13). Catalysed by D-alanine--poly(phosphoribitol) ligase subunit 1: dltA (ACF3N8_11225).
  D-Alanine + (DAG)1 (Gal)2 (Glc)1 (Gro)2 (*)1 (P)2 => (Ala)1 (DAG)1 (Gal)2 (Glc)1 (Gro)2 (*)1 (P)2. ATP + D-Alanine + G13192 <=> AMP + Diphosphate + G13193 (R12904, EC 6.1.1.13). Catalysed by D-alanine--poly(phosphoribitol) ligase subunit 1: dltA.
  D-Alanine + alpha-Glycosylated WTA => (Ala)1 (Glc)1 (GlcNAc)1 (Gro)2 (ManNAc)1 (*)1 (P)2 (PP-Und)1. ATP + D-Alanine + alpha-Glycosylated WTA <=> AMP + Diphosphate + G13180 (R12863, EC 6.1.1.13). Catalysed by D-alanine--poly(phosphoribitol) ligase subunit 1: dltA.
  D-Alanine + beta-Glycosylated WTA => (Ala)1 (Glc)1 (GlcNAc)1 (Gro)1 (ManNAc)1 (Rib-ol)2 (*)1 (P)3 (PP-Und)1. ATP + D-Alanine + beta-Glycosylated WTA <=> AMP + Diphosphate + G13171 (R12867, EC 6.1.1.13). Catalysed by D-alanine--poly(phosphoribitol) ligase subunit 1: dltA.
  D-Alanine + alpha-O-GlcNAcylated WTA => (Ala)1 (GlcNAc)2 (Gro)2 (ManNAc)1 (Rib-ol)1 (*)1 (P)3 (PP-Und)1. ATP + D-Alanine + alpha-O-GlcNAcylated WTA <=> AMP + Diphosphate + G13175 (R12871, EC 6.1.1.13). Catalysed by D-alanine--poly(phosphoribitol) ligase subunit 1: dltA.
  D-Alanine + beta-O-GlcNAcylated WTA => (Ala)1 (GlcNAc)2 (Gro)2 (ManNAc)1 (Rib-ol)1 (*)1 (P)3 (PP-Und)1. ATP + D-Alanine + beta-O-GlcNAcylated WTA <=> AMP + Diphosphate + G13177 (R12873, EC 6.1.1.13). Catalysed by D-alanine--poly(phosphoribitol) ligase subunit 1: dltA.
  D-Alanine + (GlcNAc)2 (Gro)2 (ManNAc)1 (Rib-ol)1 (*)1 (P)3 (PP-Und)1 => (Ala)1 (GlcNAc)2 (Gro)2 (ManNAc)1 (Rib-ol)1 (*)1 (P)3 (PP-Und)1. ATP + D-Alanine + G13178 <=> AMP + Diphosphate + G13179 (R12875, EC 6.1.1.13). Catalysed by D-alanine--poly(phosphoribitol) ligase subunit 1: dltA.
  Phosphatidylglycerol + Glc2-DAG => GroP-Glc2DAG. Phosphatidylglycerol + Glc2-DAG <=> 1,2-Diacyl-sn-glycerol + GroP-Glc2DAG (R12900, EC 2.7.8.20). Catalysed by lipoteichoic acid synthase: ltaS (ACF3N8_00380).
  Phosphatidylglycerol + GroP-Glc2DAG => Polyglycerolphosphate lipoteichoic acid. n Phosphatidylglycerol + GroP-Glc2DAG <=> n 1,2-Diacyl-sn-glycerol + Polyglycerolphosphate lipoteichoic acid (R12901). Catalysed by lipoteichoic acid synthase: ltaS.
  Phosphatidylglycerol + GroP-Gal-Glc-DAG => Polyglycerolphosphate lipoteichoic acid. n Phosphatidylglycerol + GroP-Gal-Glc-DAG <=> n 1,2-Diacyl-sn-glycerol + Polyglycerolphosphate lipoteichoic acid (R12813). Catalysed by lipoteichoic acid synthase: ltaS.
